# Pyruvate metabolism - Mesorhizobium maamorense
KEGG pathway meor00620
Organism: Mesorhizobium maamorense (Prokaryotes > Bacteria > Alphaproteobacteria > Mesorhizobium)
Projected from a reference pathway through KEGG orthologs, so not all of it need apply to this organism.
Only part of this genome's gene assignments is listed here.
Class: Metabolism > Carbohydrate metabolism

[Reactions]
* Pyruvate + Thiamin diphosphate => 2-(alpha-Hydroxyethyl)thiamine diphosphate. Pyruvate + Thiamin diphosphate <=> 2-(alpha-Hydroxyethyl)thiamine diphosphate + CO2 (R00014, EC 1.2.4.1). Catalysed by pyruvate dehydrogenase E1 component subunit alpha: pdhA (ACIU1A_10790).
* 2-(alpha-Hydroxyethyl)thiamine diphosphate + Enzyme N6-(lipoyl)lysine <=> [Dihydrolipoyllysine-residue acetyltransferase] S-acetyldihydrolipoyllysine + Thiamin diphosphate (R03270, EC 1.2.4.1). Catalysed by pyruvate dehydrogenase E1 component subunit alpha: pdhA.
* Enzyme N6-(dihydrolipoyl)lysine <=> Enzyme N6-(lipoyl)lysine. Enzyme N6-(dihydrolipoyl)lysine + NAD+ <=> Enzyme N6-(lipoyl)lysine + NADH + H+ (R07618, EC 1.8.1.4). Catalysed by dihydrolipoyl dehydrogenase: lpdA (ACIU1A_10815), lpdA (ACIU1A_26675), lpdA (ACIU1A_27845).
* Pyruvate <=> Phosphoenolpyruvate. ATP + Pyruvate + Orthophosphate <=> AMP + Phosphoenolpyruvate + Diphosphate (R00206, EC 2.7.9.1). Catalysed by pyruvate, orthophosphate dikinase: ppdK (ACIU1A_06160).
* Oxaloacetate <=> (S)-Malate. (S)-Malate + NAD+ <=> Oxaloacetate + NADH + H+ (R00342, EC 1.1.1.37). Catalysed by malate dehydrogenase: mdh (ACIU1A_26620).
* Phosphoenolpyruvate => Pyruvate. ATP + Pyruvate <=> ADP + Phosphoenolpyruvate (R00200, EC 2.7.1.40). Catalysed by pyruvate kinase: pyk (ACIU1A_25570).
* Acetate <=> Acetyl adenylate. ATP + Acetate <=> Diphosphate + Acetyl adenylate (R00316, EC 6.2.1.1). Catalysed by acetyl-CoA synthetase: acs (ACIU1A_26435).
* Acetyl adenylate <=> Acetyl-CoA. Acetyl adenylate + CoA <=> AMP + Acetyl-CoA (R00236, EC 6.2.1.1). Catalysed by acetyl-CoA synthetase: acs.
* Acetyl-CoA => Malonyl-CoA. ATP + Acetyl-CoA + HCO3- <=> ADP + Orthophosphate + Malonyl-CoA (R00742, EC 6.4.1.2). Catalysed by acetyl-CoA carboxylase, biotin carboxylase subunit: accC (ACIU1A_10165); acetyl-CoA carboxylase carboxyl transferase subunit beta: accD (ACIU1A_29850); acetyl-CoA carboxylase biotin carboxyl carrier protein: accB (ACIU1A_10170).
* Acetyl-CoA => alpha-Isopropylmalate. alpha-Isopropylmalate + CoA <=> Acetyl-CoA + 3-Methyl-2-oxobutanoic acid + H2O (R01213, EC 2.3.3.13). Catalysed by 2-isopropylmalate synthase: cimA (ACIU1A_07205), leuA (ACIU1A_21760).
* Oxaloacetate <=> Phosphoenolpyruvate. ATP + Oxaloacetate <=> ADP + Phosphoenolpyruvate + CO2 (R00341, EC 4.1.1.49). Catalysed by phosphoenolpyruvate carboxykinase (ATP): ACIU1A_29765.
* Phosphoenolpyruvate => Pyruvate. Nucleoside triphosphate + Pyruvate <=> NDP + Phosphoenolpyruvate (R02320, EC 2.7.1.40). Catalysed by pyruvate kinase: pyk.
* (S)-Malate <=> Fumarate. (S)-Malate <=> Fumarate + H2O (R01082, EC 4.2.1.2). Catalysed by fumarate hydratase, class II: fumC (ACIU1A_07835).
* (S)-Lactate => Pyruvate. (S)-Lactate + 2 Ferricytochrome c <=> Pyruvate + 2 Ferrocytochrome c + 2 H+ (R00196, EC 1.1.2.3). Catalysed by L-lactate dehydrogenase (cytochrome): ACIU1A_19305.
* Methylglyoxal => Pyruvate. Methylglyoxal + NAD+ + H2O <=> Pyruvate + NADH + H+ (R00203, EC 1.2.1.22). Catalysed by lactaldehyde dehydrogenase / glycolaldehyde dehydrogenase: aldA (ACIU1A_32455).
* (S)-Lactaldehyde => (S)-Lactate. (S)-Lactaldehyde + NAD+ + H2O <=> (S)-Lactate + NADH + H+ (R01446, EC 1.2.1.22). Catalysed by lactaldehyde dehydrogenase / glycolaldehyde dehydrogenase: aldA.
* (R)-S-Lactoylglutathione <=> Methylglyoxal. (R)-S-Lactoylglutathione <=> Glutathione + Methylglyoxal (R02530, EC 4.4.1.5). Catalysed by lactoylglutathione lyase: gloA (ACIU1A_10045).
